L-lysine biosynthesis via DAP pathway in Psychrobacter piechaudii

Class: Amino-acid biosynthesis. Proteins placed by automatic annotation (unreviewed entries).

Sub-pathway: (S)-tetrahydrodipicolinate from L-aspartate
Step 1 of 4: aspartate kinase (EC 2.7.2.4). Genes: ask (A1232T_01285, A0A1R4GU56)
  L-aspartate + ATP = 4-phospho-L-aspartate + ADP [RHEA:23776]
Step 2 of 4: aspartate-semialdehyde dehydrogenase (EC 1.2.1.11). Genes: asd (A1232T_00833, A0A1R4GNT8)
  L-aspartate 4-semialdehyde + phosphate + NADP(+) = 4-phospho-L-aspartate + NADPH + H(+) [RHEA:24284]
Step 3 of 4: 4-hydroxy-tetrahydrodipicolinate synthase (EC 4.3.3.7). Genes: dapA (A1232T_01780, A0A1R4GWD6)
  L-aspartate 4-semialdehyde + pyruvate = (2S,4S)-4-hydroxy-2,3,4,5-tetrahydrodipicolinate + H2O + H(+) [RHEA:34171]
Step 4 of 4: 4-hydroxy-tetrahydrodipicolinate reductase (EC 1.17.1.8). Genes: dapB (A1232T_00268, A0A1R4GDI9)
  (S)-2,3,4,5-tetrahydrodipicolinate + NAD(+) + H2O = (2S,4S)-4-hydroxy-2,3,4,5-tetrahydrodipicolinate + NADH + H(+) [RHEA:35323]
  (S)-2,3,4,5-tetrahydrodipicolinate + NADP(+) + H2O = (2S,4S)-4-hydroxy-2,3,4,5-tetrahydrodipicolinate + NADPH + H(+) [RHEA:35331]

Sub-pathway: DL-2,6-diaminopimelate from (S)-tetrahydrodipicolinate
Step 1 of 1: diaminopimelate dehydrogenase (EC 1.4.1.16). Genes: dapdh (A1232T_00747, A0A1R4GM07)
  meso-2,6-diaminopimelate + NADP(+) + H2O = (S)-2-amino-6-oxoheptanedioate + NH4(+) + NADPH + H(+) [RHEA:13561]

Sub-pathway: LL-2,6-diaminopimelate from (S)-tetrahydrodipicolinate (succinylase route)
Step 1 of 3: 2,3,4,5-tetrahydropyridine-2,6-dicarboxylate N-succinyltransferase (EC 2.3.1.117). Genes: dapD (A1232T_01981, A0A1R4GX60)
  (S)-2,3,4,5-tetrahydrodipicolinate + succinyl-CoA + H2O = (S)-2-succinylamino-6-oxoheptanedioate + CoA [RHEA:17325]
Step 3 of 3: succinyl-diaminopimelate desuccinylase (EC 3.5.1.18). Genes: dapE (A1232T_01480, A0A1R4GUZ4)
  N-succinyl-(2S,6S)-2,6-diaminopimelate + H2O = (2S,6S)-2,6-diaminopimelate + succinate [RHEA:22608]

Sub-pathway: DL-2,6-diaminopimelate from LL-2,6-diaminopimelate
Step 1 of 1: diaminopimelate epimerase (EC 5.1.1.7). Genes: dapF (A1232T_01324, A0A1R4GUJ3)
  (2S,6S)-2,6-diaminopimelate = meso-2,6-diaminopimelate [RHEA:15393]

Sub-pathway: L-lysine from DL-2,6-diaminopimelate
Step 1 of 1: diaminopimelate decarboxylase (EC 4.1.1.20). Genes: lysA (A1232T_01323, A0A1R4GUF5)
  meso-2,6-diaminopimelate + H(+) = L-lysine + CO2 [RHEA:15101]
